Organism: Cyclobacterium marinum DSM 745. Proteins placed by automatic annotation (unreviewed entries).

Sub-pathway: XMP from IMP
Step 1 of 1: IMP dehydrogenase (EC 1.1.1.205). Genes: guaB (Cycma_1677, G0IUN9)
  IMP + NAD(+) + H2O = XMP + NADH + H(+) [RHEA:11708]

Pathway: XMP biosynthesis via de novo pathway (purine metabolism) in Cyclobacterium marinum DSM 745.
